One subsystem of Gut microbiome atlas model msp_1298, a genome-scale metabolic model of unclassified Clostridiales 5 (metagenomic species pangenome msp_1298): 12 reactions.
The model file names no subsystems; reactions are grouped by the subsystem or pathway that their identifiers have in BiGG, VMH, KEGG or MetaCyc, so a group may be only a fragment of its pathway.

- H2O + Chitobiose → 2 N-Acetyl-D-glucosamine in the cytosol. Hexosaminidase (EC 3.2.1.52), no gene assigned.
- CTP + Neu5Ac → PPi + CMP-N-acetylneuraminate in the cytosol. CTP:N-acylneuraminate cytidylyltransferase (EC 2.7.7.43), no gene assigned.
- ATP + GLUM → ADP + D-Glucosamine phosphate in the cytosol. ATP:D-glucosamine phosphotransferase (EC 2.7.1.1, 2.7.1.8), no gene assigned.
- H2O + D-Glucosamine phosphate ⇌ NH3 + D-fructose-6-phosphate in the cytosol. D-Glucosamine-6-phosphate ketol-isomerase(deaminating) (EC 3.5.99.6), no gene assigned.
- D-Glucosamine1-phosphate ⇌ D-Glucosamine phosphate in the cytosol. D-Glucosamine 1-phosphate 1,6-phosphomutase (EC 5.4.2.10, 5.4.2.2), no gene assigned.
- CTP + NeuNGc → PPi + CMP-NeuNGc in the cytosol. CTP:N-acylneuraminate cytidylyltransferase (EC 2.7.7.43), no gene assigned.
- Acetyl-CoA + D-Glucosamine1-phosphate → CoA + H+ + N-Acetyl-D-glucosamine1-phosphate in the cytosol. Acetyl-CoA:D-glucosamine-1-phosphate N-acetyltransferase (EC 2.3.1.157, 2.3.1.4), no gene assigned.
- UTP + N-Acetyl-D-glucosamine1-phosphate ⇌ PPi + UDP-N-acetylglucosamine in the cytosol. UTP:N-acetyl-alpha-D-glucosamine-1-phosphate uridylyltransferase (EC 2.7.7.23), no gene assigned.
- UDP-N-acetylglucosamine ⇌ UDP-N-acetyl-D-mannosamine in the cytosol. UDP-N-acetyl-D-glucosamine 2-epimerase (EC 5.1.3.14), no gene assigned.
- H2O + UDP-N-acetyl-D-mannosamine → UDP + N-Acetyl-D-mannosamine in the cytosol. rxn01953 (EC 3.1.4.-, 5.1.3.14), no gene assigned.
- UDP-N-acetylglucosamine + Phosphoenolpyruvate ⇌ Phosphate + H+ + UDP-N-acetylglucosamine enolpyruvate in the cytosol. Phosphoenolpyruvate:UDP-N-acetyl-D-glucosamine (EC 2.5.1.7), no gene assigned.
- NADPH + H+ + UDP-N-acetylglucosamine enolpyruvate → NADP + UDP-MurNAc in the cytosol. UDP-N-acetylmuramate:NADP+ oxidoreductase (EC 1.1.1.158), no gene assigned.

Subsystem: Amino sugar and nucleotide sugar metabolism